# Uqcrc2
Organism: Mus musculus (translated from human by orthology)
Evidence: text mining, prediction, high-throughput screens or automatic expansion of pathway diagrams; not curated as such by hand
Identifier: Q9DB77
Protein name: Cytochrome b-c1 complex subunit 2, mitochondrial

Text-mined or predicted regulation:
- Transcription factors without a cited paper, each regulates transcription of Uqcrc2: Cebpa, Ctcf, Egr1, Ets1, Fos, Foxa1, Hnf4a, Mitf, Stat1, Tal1, Tfap2c [PAZAR, DoRothEA confidence D]; Ep300, Tbp [ENCODE-proximal]; Glyr1, Tgif2, Zfx [ReMap, DoRothEA confidence D]; Myc [RegNetwork, TRED, DoRothEA confidence D]